# Phvul.004G045800 targets

Organism: Phaseolus vulgaris
Source: PlantRegMap
Method: promoter motif matches that lie in conserved elements or pass the FunTFBS conservation filter

Targets with a functional binding site (FunTFBS) (48):
Phvul.001G021200, Phvul.001G140500, Phvul.001G171100, Phvul.001G229700, Phvul.001G230300, Phvul.002G089200, Phvul.002G147000, Phvul.002G202300, Phvul.002G222100, Phvul.002G228900, Phvul.002G315500, Phvul.002G319500, Phvul.003G026500, Phvul.003G162100, Phvul.003G207600, Phvul.003G222200, Phvul.003G238600, Phvul.005G040800, Phvul.005G113200, Phvul.006G058800, Phvul.006G113400, Phvul.006G212300, Phvul.007G062000, Phvul.007G110800, Phvul.007G130100,
Phvul.007G145200, Phvul.007G158200, Phvul.007G162500, Phvul.007G200800, Phvul.007G230300, Phvul.008G005500, Phvul.008G028100, Phvul.008G235600, Phvul.008G235800, Phvul.009G045000, Phvul.009G048000, Phvul.009G050800, Phvul.009G132100, Phvul.009G150500, Phvul.009G185500, Phvul.009G186600, Phvul.009G258500, Phvul.010G029200, Phvul.010G065600, Phvul.010G107800, Phvul.010G120100, Phvul.010G157700, Phvul.010G162600

Targets with a motif in a conserved element (198):
Phvul.009G036700, Phvul.011G059900, Phvul.006G034800, Phvul.011G033400, Phvul.009G115500, Phvul.003G117600, Phvul.002G112500, Phvul.007G226600, Phvul.003G259400, Phvul.006G035000, Phvul.008G115800, Phvul.005G040900, Phvul.009G024200, Phvul.002G014400, Phvul.010G016000, Phvul.010G161500, Phvul.011G215300, Phvul.009G069700, Phvul.003G073800, Phvul.001G058000, Phvul.001G107600, Phvul.002G232900, Phvul.003G247000, Phvul.009G251600, Phvul.002G324900,
Phvul.007G039200, Phvul.001G209200, Phvul.001G176400, Phvul.008G092800, Phvul.010G112100, Phvul.002G145500, Phvul.005G123200, Phvul.010G165600, Phvul.003G226900, Phvul.001G005400, Phvul.004G094700, Phvul.002G291000, Phvul.009G258200, Phvul.005G083700, Phvul.009G010200, Phvul.011G066500, Phvul.001G206600, Phvul.007G083500, Phvul.008G226400, Phvul.003G184700, Phvul.001G248800, Phvul.002G301400, Phvul.010G160700, Phvul.005G055400, Phvul.002G285300,
Phvul.011G136500, Phvul.006G198300, Phvul.006G216100, Phvul.011G162600, Phvul.008G087600, Phvul.004G172100, Phvul.005G094000, Phvul.002G031400, Phvul.006G161600, Phvul.011G065000, Phvul.011G075200, Phvul.003G292400, Phvul.007G072800, Phvul.011G067700, Phvul.007G215900, Phvul.011G067600, Phvul.003G141200, Phvul.009G020300, Phvul.002G327700, Phvul.003G078500, Phvul.003G056000, Phvul.001G022200, Phvul.003G190100, Phvul.004G128200, Phvul.010G072000,
Phvul.003G185900, Phvul.005G067900, Phvul.008G133200, Phvul.007G057500, Phvul.001G086800, Phvul.009G092400, Phvul.002G026700, Phvul.005G129700, Phvul.004G170000, Phvul.003G154000, Phvul.007G153500, Phvul.010G119700, Phvul.002G177800, Phvul.003G198600, Phvul.011G006000, Phvul.004G097800, Phvul.011G065100, Phvul.008G133400, Phvul.004G111400, Phvul.001G103400, Phvul.011G078100, Phvul.001G181100, Phvul.006G058100, Phvul.007G190700, Phvul.001G107200,
Phvul.007G145100, Phvul.006G149700, Phvul.008G236000, Phvul.006G148000, Phvul.001G230400, Phvul.010G108800, Phvul.007G267200, Phvul.009G137700, Phvul.003G129200, Phvul.001G220800, Phvul.011G033200, Phvul.010G092100, Phvul.005G170400, Phvul.010G133600, Phvul.011G040700, Phvul.009G258300, Phvul.007G203200, Phvul.002G026800, Phvul.008G220400, Phvul.006G145500, Phvul.002G236600, Phvul.007G215600, Phvul.002G001700, Phvul.011G149100, Phvul.009G209500,
Phvul.008G183400, Phvul.009G093500, Phvul.007G175300, Phvul.003G156700, Phvul.011G129000, Phvul.007G232100, Phvul.004G089000, Phvul.008G019000, Phvul.008G098900, Phvul.007G142700, Phvul.002G139400, Phvul.003G146600, Phvul.005G086500, Phvul.006G109700, Phvul.002G294900, Phvul.001G052600, Phvul.002G285600, Phvul.007G279300, Phvul.011G035000, Phvul.009G056200, Phvul.007G062200, Phvul.001G075000, Phvul.009G050400, Phvul.008G240700, Phvul.006G149200,
Phvul.003G065000, Phvul.008G118700, Phvul.007G111700, Phvul.008G246000, Phvul.007G232600, Phvul.002G035700, Phvul.009G182900, Phvul.010G079900, Phvul.003G283400, Phvul.008G191000, Phvul.008G100600, Phvul.002G264200, Phvul.009G105700, Phvul.001G249700, Phvul.007G237700, Phvul.005G170500, Phvul.005G139600, Phvul.005G084600, Phvul.008G155400, Phvul.008G115600, Phvul.005G182000, Phvul.011G127500, Phvul.011G025400, Phvul.003G252700, Phvul.011G054800,
Phvul.002G036100, Phvul.006G210700, Phvul.003G152100, Phvul.004G172000, Phvul.001G046500, Phvul.002G306200, Phvul.006G146300, Phvul.009G187200, Phvul.003G134200, Phvul.002G009200, Phvul.004G072100, Phvul.009G126800, Phvul.008G201400, Phvul.009G092600, Phvul.009G234500, Phvul.011G103500, Phvul.001G205300, Phvul.007G183400, Phvul.003G103500, Phvul.003G284500, Phvul.002G078400, Phvul.006G109400, Phvul.011G066600
